Organism: Bifidobacterium tsurumiense. Proteins placed by automatic annotation (unreviewed entries).

Member: aconitate hydratase (EC 4.2.1.3); 2-methylisocitrate dehydratase (EC 4.2.1.99). Genes: BITS_1756 (A0A087EDA8)
  citrate = D-threo-isocitrate [RHEA:10336]
  (2S,3R)-3-hydroxybutane-1,2,3-tricarboxylate = 2-methyl-cis-aconitate + H2O [RHEA:17941]
Member: 3-isopropylmalate dehydratase (EC 4.2.1.33). Genes: leuC (BITS_0588, A0A087EKF1)
  (2R,3S)-3-isopropylmalate = (2S)-2-isopropylmalate [RHEA:32287]

Pathway: propanoate degradation (organic acid metabolism) in Bifidobacterium tsurumiense.
